MapMan bin: Vesicle trafficking > endocytic trafficking > ubiquitylated cargo adaptation > cargo deubiquitination
Species: Cucumis sativus L.
Database: MapMan bin assignment (PLAZA 5.0)
Identifier: 22.4.3.2
Parent bin: Vesicle trafficking > endocytic trafficking > ubiquitylated cargo adaptation
Child terms with annotated genes: Vesicle trafficking > endocytic trafficking > ubiquitylated cargo adaptation > cargo deubiquitination > deubiquitinase (AMSH) (2); Vesicle trafficking > endocytic trafficking > ubiquitylated cargo adaptation > cargo deubiquitination > deubiquitinase recruiting protein (BRO1) (1)

Vesicle trafficking > endocytic trafficking > ubiquitylated cargo adaptation > cargo deubiquitination > deubiquitinase (AMSH) (2):
CsaV3_6G022530, CsaV3_1G006690

Vesicle trafficking > endocytic trafficking > ubiquitylated cargo adaptation > cargo deubiquitination > deubiquitinase recruiting protein (BRO1) (1):
- CsaV3_5G028640
